A KEGG organism pathway
Organism: Mycolicibacterium mageritense (Prokaryotes > Bacteria > Actinomycetota > Mycolicibacterium)
Genes are placed on KEGG's reference pathway by orthology. The organism may not use every step.

## Genes
- dnaK (MMAGJ_13720): chaperone protein DnaK [K04043]
- groL1 (MMAGJ_37690): 60 kDa chaperonin 1 [K04077; EC 5.6.1.7]
- groL2 (MMAGJ_44530): 60 kDa chaperonin 2 [K04077; EC 5.6.1.7]

This pathway is Integrated stress response (ISR) signaling pathway - Mycolicibacterium mageritense.
KEGG pathway mmat04156
Class: Cellular Processes > Cell growth and death
